Organism: Marinimicrobium C6131, genome GCF_026153455.1 (Gammaproteobacteria); 11 of 11 orthologous groups of one pathway present.

- MurA, UDP-N-acetylglucosamine enolpyruvyl transferase (COG0766; EC 2.5.1.7): OOT55_RS01885 (WP_265367472.1, 420 aa)
  phosphoenolpyruvate + UDP-N-acetyl-alpha-D-glucosamine = UDP-N-acetyl-3-O-(1-carboxyvinyl)-alpha-D-glucosamine + phosphate
- MurB, UDP-N-acetylmuramate dehydrogenase (COG0812; 1.3.1.98): OOT55_RS05750 (WP_265368175.1, 341 aa)
  UDP-N-acetyl-alpha-D-muramate + NADP(+) = UDP-N-acetyl-3-O-(1-carboxyvinyl)-alpha-D-glucosamine + NADPH + H(+)
- MurC, UDP-N-acetylmuramate-alanine ligase (COG0773; EC 6.3.2.8): OOT55_RS08520 (WP_265368807.1, 462 aa), OOT55_RS11215 (WP_265365959.1, 453 aa)
  UDP-N-acetyl-alpha-D-muramate + L-alanine + ATP = UDP-N-acetyl-alpha-D-muramoyl-L-alanine + ADP + phosphate + H(+)
- MurD, UDP-N-acetylmuramoylalanine-D-glutamate ligase (COG0771; EC 6.3.2.9): OOT55_RS08535 (WP_265368667.1, 447 aa)
  UDP-N-acetyl-alpha-D-muramoyl-L-alanine + D-glutamate + ATP = UDP-N-acetyl-alpha-D-muramoyl-L-alanyl-D-glutamate + ADP + phosphate + H(+)
- MurE, UDP-N-acetylmuramyl tripeptide synthase (COG0769; EC 6.3.2.13): OOT55_RS08550 (WP_265368670.1, 513 aa)
  UDP-N-acetyl-alpha-D-muramoyl-L-alanyl-D-glutamate + meso-2,6-diaminopimelate + ATP = UDP-N-acetyl-alpha-D-muramoyl-L-alanyl-gamma-D-glutamyl-meso-2,6-diaminopimelate + ADP + phosphate + H(+)
- MurF, UDP-N-acetylmuramyl pentapeptide synthase (COG0770; EC 6.3.2.10): OOT55_RS08545 (WP_265368669.1, 454 aa)
  UDP-N-acetyl-alpha-D-muramoyl-L-alanyl-gamma-D-glutamyl-L-lysine + D-alanyl-D-alanine + ATP = UDP-N-acetyl-alpha-D-muramoyl-L-alanyl-gamma-D-glutamyl-L-lysyl-D-alanyl-D-alanine + ADP + phosphate + H(+)
- Rfe, UDP-N-acetylmuramyl pentapeptide phosphotransferase/UDP-N-acetylglucosamine-1-phosphate transferase (COG0472; EC 2.7.8.13): OOT55_RS04660 (WP_265367978.1, 340 aa), OOT55_RS08540 (WP_265368668.1, 360 aa)
  UDP-N-acetyl-alpha-D-muramoyl-L-alanyl-gamma-D-glutamyl-L-lysyl-D-alanyl-D-alanine + di-trans,octa-cis-undecaprenyl phosphate = Mur2Ac(oyl-L-Ala-gamma-D-Glu-L-Lys-D-Ala-D-Ala)-di-trans,octa-cis-undecaprenyl diphosphate + UMP
- MurG, UDP-N-acetylglucosamine:LPS N-acetylglucosamine transferase (COG0707; EC 2.4.1.227): OOT55_RS08525 (WP_265368808.1, 366 aa)
  Mur2Ac(oyl-L-Ala-gamma-D-Glu-L-Lys-D-Ala-D-Ala)-di-trans,octa-cis-undecaprenyl diphosphate + UDP-N-acetyl-alpha-D-glucosamine = beta-D-GlcNAc-(1->4)-Mur2Ac(oyl-L-Ala-gamma-D-Glu-L-Lys-D-Ala-D-Ala)-di-trans,octa-cis-undecaprenyl diphosphate + UDP + H(+)
- MurI, Glutamate racemase (COG0796; EC 5.1.1.3): OOT55_RS04320 (WP_265367916.1, 276 aa)
  L-glutamate = D-glutamate
- DdlA, D-alanine-D-alanine ligase (COG1181; EC 6.3.2.4): OOT55_RS08515 (WP_265368665.1, 320 aa)
  2 D-alanine + ATP = D-alanyl-D-alanine + ADP + phosphate + H(+)
- Alr, Alanine racemase (COG0787; EC 5.1.1.1): OOT55_RS00670 (WP_265367271.1, 370 aa)
  L-alanine = D-alanine

Pathway or system: Mureine biosynthesis.
